Menaquinone biosynthesis in Xylella fastidiosa

Class: Quinol/quinone metabolism. Proteins placed by automatic annotation (unreviewed entries).

Sub-pathway: menaquinol from 1,4-dihydroxy-2-naphthoate
Step 2 of 2: demethylmenaquinone methyltransferase (EC 2.1.1.163); 2-methoxy-6-polyprenyl-1,4-benzoquinol methylase (EC 2.1.1.201). Genes: ubiE (A0A1W6R5D2)
  a 2-demethylmenaquinol + S-adenosyl-L-methionine = a menaquinol + S-adenosyl-L-homocysteine + H(+) [RHEA:42640]
  a 2-methoxy-6-(all-trans-polyprenyl)benzene-1,4-diol + S-adenosyl-L-methionine = a 5-methoxy-2-methyl-3-(all-trans-polyprenyl)benzene-1,4-diol + S-adenosyl-L-homocysteine + H(+) [RHEA:28286]
